MapMan bin: Lipid metabolism > lipid degradation > fatty acid degradation > glyoxylate cycle > citrate synthase
Species: Ananas comosus
Database: MapMan bin assignment (PLAZA 5.0)
Identifier: 5.7.3.6.1
Parent bin: Lipid metabolism > lipid degradation > fatty acid degradation > glyoxylate cycle

Genes assigned to this bin (2):
- Aco004295
- LOC109710921 (citrate synthase, glyoxysomal)
